Polyketide sugar unit biosynthesis - Entomomonas asaccharolytica
KEGG pathway eaz00523
Organism: Entomomonas asaccharolytica (Prokaryotes > Bacteria > other Gammaproteobacteria > Entomomonas)
Projected from a reference pathway through KEGG orthologs, so not all of it need apply to this organism.
Class: Metabolism > Metabolism of terpenoids and polyketides

dTDP-L-Rha biosynthesis, Glc-1P => dTDP-L-Rha (module M00793, complete in this genome)
1. D-Glucose 1-phosphate => dTDP-glucose. dTTP + D-Glucose 1-phosphate <=> Diphosphate + dTDP-glucose (R02328, EC 2.7.7.24). Catalysed by glucose-1-phosphate thymidylyltransferase: rfbA (JHT90_03945).
2. dTDP-glucose => dTDP-4-oxo-6-deoxy-D-glucose. dTDP-glucose <=> dTDP-4-oxo-6-deoxy-D-glucose + H2O (R06513, EC 4.2.1.46). Catalysed by dTDP-glucose 4,6-dehydratase: rfbB (JHT90_08155).
3. dTDP-4-oxo-6-deoxy-D-glucose <=> dTDP-4-dehydro-beta-L-rhamnose (R06514, EC 5.1.3.13). Catalysed by dTDP-4-dehydrorhamnose 3,5-epimerase: rfbC (JHT90_08145).
4. dTDP-4-dehydro-beta-L-rhamnose => dTDP-L-rhamnose. dTDP-L-rhamnose + NADP+ <=> dTDP-4-dehydro-beta-L-rhamnose + NADPH + H+ (R02777, EC 1.1.1.133). Catalysed by dTDP-4-dehydrorhamnose reductase: JHT90_02195, rfbD (JHT90_08150).

Compounds on the reference map, across all species
D-Glucose 1-phosphate; dTDP-4-dehydro-beta-L-rhamnose; dTDP-glucose; dTDP-6-deoxy-beta-L-talose; dTDP-L-rhamnose; dTDP-4-amino-4,6-dideoxy-D-glucose; dTDP-D-glucuronate; dTDP-3,4-dioxo-2,6-dideoxy-D-glucose; dTDP-D-fucose; dTDP-4-dimethylamino-4,6-dideoxy-5-C-methyl-D-allose; dTDP-4-oxo-5-C-methyl-L-rhamnose; dTDP-4-amino-4,6-dideoxy-5-C-methyl-D-allose; dTDP-4-oxo-6-deoxy-D-glucose; dTDP-3-oxo-6-deoxy-D-glucose; dTDP-3-oxo-4,6-dideoxy-D-glucose; dTDP-3-amino-3,4,6-trideoxy-D-glucose; dTDP-D-desosamine; dTDP-6-deoxy-D-allose; dTDP-3-methyl-4-oxo-2,6-dideoxy-L-allose; dTDP-L-mycarose; Maltol; dTDP-L-megosamine; dTDP-L-olivose; dTDP-L-oleandrose; dTDP-4-oxo-2,6-dideoxy-D-glucose; dTDP-3-amino-3,6-dideoxy-D-glucose; dTDP-4-oxo-6-deoxy-D-allose; dTDP-4-oxo-2,6-dideoxy-L-mannose; dTDP-4-oxo-2,6-dideoxy-D-allose; dTDP-D-mycaminose; dTDP-3-amino-2,3,6-trideoxy-4-keto-D-glucose; dTDP-5-dimethyl-L-lyxose; dTDP-3-oxo-2,6-dideoxy-D-glucose; dTDP-2,6-dideoxy-D-kanosamine; dTDP-D-angolosamine; dTDP-4-oxo-2,3,6-trideoxy-D-glucose; dTDP-4-amino-2,3,4,6-tetradeoxy-D-glucose; dTDP-D-forosamine; dTDP-3-methyl-4-oxo-2,6-dideoxy-D-glucose; dTDP-3-amino-3,6-dideoxy-alpha-D-galactopyranose; dTDP-3-dimethylamino-3,6-dideoxy-alpha-D-galactopyranose; dTDP-3-dehydro-6-deoxy-alpha-D-galactopyranose; dTDP-3-acetamido-3,6-dideoxy-alpha-D-galactopyranose; dTDP-alpha-D-fucofuranose; dTDP-3-O-methyl-4-oxo-2,6-dideoxy-L-mannose; dTDP-3-N,N-dimethylamino-2,3,6-trideoxy-4-keto-D-glucose; dTDP-3-N,N-dimethylamino-4-oxo-2,3,6-trideoxy-L-allose; dTDP-4-hydroxyamino-4,6-dideoxy-alpha-D-glucose; dTDP-4-deoxy-4-thio-alpha-D-digitoxose; dTDP-3-O-methyl-beta-L-rhamnose; dTDP-4-oxo-alpha-D-xylose; dTDP-4-oxo-2-deoxy-alpha-D-pentos-2-ene; dTDP-4-oxo-2-deoxy-beta-L-xylose; dTDP-4-amino-2,4-dideoxy-beta-L-xylose; dTDP-4-methylamino-2,4-dideoxy-beta-L-xylose; dTDP-4-ethylamino-3-O-methyl-2,4-dideoxy-L-threo-pentopyranose; dTDP-3-methyl-4-oxo-alpha-D-ribopyranose; dTDP-madurosamine

Modules complete in this genome
- dTDP-L-Rha biosynthesis, Glc-1P => dTDP-L-Rha (M00793)

Related pathways
- Novobiocin biosynthesis; Amino sugar and nucleotide sugar metabolism; Streptomycin biosynthesis
